methylglyoxal degradation I

Organism: Zea mays Oh7B
Source: MaizeGDB_E2P2_Oh7B E2P2 pathway table (computationally predicted pathway/genome database)

Steps:
1. methylglyoxal + glutathione => (R)-S-lactoylglutathione (EC 4.4.1.5; GLYOXI-RXN)
   enzyme: lactoylglutathione lyase, encoded by Zm00038ab034040, Zm00038ab054120, Zm00038ab068440, Zm00038ab088630, Zm00038ab174200, Zm00038ab241810, Zm00038ab290820, Zm00038ab353780, Zm00038ab423320, Zm00038ab423500
   follows step 2
2. (R)-S-lactoylglutathione + H2O => H+ + glutathione + (R)-lactate (EC 3.1.2.6; GLYOXII-RXN)
   enzyme: hydroxyacylglutathione hydrolase, encoded by Zm00038ab016430, Zm00038ab127940, Zm00038ab164640, Zm00038ab326350
3. a ubiquinone + (R)-lactate [in] => a ubiquinol + pyruvate [in] (EC 1.1.5.12; DLACTDEHYDROGFAD-RXN; location: inner membrane (sensu Gram-negative Bacteria))
   enzyme: D-lactate dehydrogenase (quinone), encoded by Zm00038ab119810

Genes (15): Zm00038ab034040, Zm00038ab054120, Zm00038ab068440, Zm00038ab088630, Zm00038ab174200, Zm00038ab241810, Zm00038ab290820, Zm00038ab353780, Zm00038ab423320, Zm00038ab423500, Zm00038ab016430, Zm00038ab127940, Zm00038ab164640, Zm00038ab326350, Zm00038ab119810

Identifier: PWY-5386
Pathway class: Methylglyoxal Detoxification
Linked pathways: pyruvate -> pyruvate decarboxylation to acetyl CoA; methylglyoxal -> L-threonine degradation III (to methylglyoxal)
Evidence in the reference record: experimental

Summary (from the reference record of this pathway):
General Information: The glyoxalase system consists of two enzymes, lactoylglutathione lyase (glyoxalase I, EC 4.4.1.5) and hydroxyacylglutathione hydrolase (glyoxalase II, EC 3.1.2.6) that act coordinately to convert a variety of α-keto aldehydes into hydroxyacids in the presence of glutathione. Glyoxalase I, a Zn(II) or Ni(II) metalloprotein, is capable of forming (2-hydroxyacyl)-glutathione from a variety of α-ketoaldehydes in the presence of glutathione. These glutathione thiolesters are then hydrolyzed by glyoxalase II to form free hydroxyacids and simultaneously regenerate glutathione. The glyoxalase system has been found in all organisms studied to date; however, its exact role in the cell has still not been clearly defined. Although glyoxalase I and II can utilize a number of 2-oxoaldehydes, the primary physiological substrate of the glyoxalase system appears to be methylglyoxal (MG), a cytotoxic compound formed primarily as a byproduct of carbohydrate and lipid metabolism [PMID 2021650, 7213621, 8805566]. MG is both mutagenic and cytotoxic: it reacts with DNA to form modified guanylate residues and interstrand crosslinks; MG also reacts with proteins to form glycosylamine derivatives of arginine and lysine and hemithioacetals with cysteines. Therefore it has been postulated that one of the main roles of the glyoxalase system is the glutathione-based detoxification of MG.
